Urea degradation in Sinomonas humi

Class: Nitrogen metabolism. Proteins placed by automatic annotation (unreviewed entries).

Sub-pathway: CO(2) and NH(3) from urea (urease route)
Step 1 of 1: urease (EC 3.5.1.5). Genes: ureA (LK10_17680, A0A0B2ABW2), ureC (LK10_17685, A0A0B2ACW1)
  urea + 2 H2O + H(+) = hydrogencarbonate + 2 NH4(+) [RHEA:20557]
